Aromatic Compounds Degradation, B Ketoadipate pathway in Agrococcus jejuensis DSM 22002
Subsystem of EMBL GEMs Agrococcus jejuensis DSM 22002, a genome-scale metabolic model of Agrococcus jejuensis DSM 22002. It holds 5 reactions and 2 genes.
The model file names no subsystems; reactions are grouped by the subsystem or pathway that their identifiers have in BiGG, VMH, KEGG or MetaCyc, so a group may be only a fragment of its pathway.

1. Protocatechuate 3 4 dioxygenase (PCADYOX), EC 1.13.11.3
   O2 + 3,4-Dihydroxybenzoate → 2 H+ + Cis,cis-Butadiene-1,2,4-tricarboxylate  (cytosol)

2. MUCCY kt (MUCCY_kt), EC 5.5.1.2
   H+ + Cis,cis-Butadiene-1,2,4-tricarboxylate → 4-Carboxymuconolactone  (cytosol)

3. 4CMLCL kt (4CMLCL_kt), EC 4.1.1.44
   H+ + 4-Carboxymuconolactone → CO2 + 5-Oxo-4,5-dihydrofuran-2-acetate  (cytosol)
   Genes: WP_092503368.1

4. 3-oxoadipate enol-lactone hydrolase (OXOAEL), EC 3.1.1.24
   H2O + 5-Oxo-4,5-dihydrofuran-2-acetate → H+ + 3-Oxoadipate  (cytosol)
   Genes: WP_092503500.1

5. 3-oxoadipate CoA-transferase (3OADPCOAT), EC 2.8.3.6
   Succinyl-CoA + 3-Oxoadipate → 3-Oxoadipyl-CoA + Succinate  (cytosol)

Genes: WP_092503368.1, WP_092503500.1